Terpenoid backbone biosynthesis - Fusarium oxysporum
KEGG pathway fox00900
Organism: Fusarium oxysporum (Eukaryotes > Fungi > Ascomycetes > Sordariomycetes)
Genes are placed on KEGG's reference pathway by orthology. The organism may not use every step.
Class: Metabolism > Metabolism of terpenoids and polyketides

C5 isoprenoid biosynthesis, mevalonate pathway (module M00095, complete in this genome)
Step 1: Acetyl-CoA <=> Acetoacetyl-CoA. 2 Acetyl-CoA <=> CoA + Acetoacetyl-CoA (R00238, EC 2.3.1.9). Catalysed by acetyl-CoA C-acetyltransferase: FOXG_05921, FOXG_08599, FOXG_16673, FOXG_16735.
Step 2: Acetoacetyl-CoA + Acetyl-CoA => (S)-3-Hydroxy-3-methylglutaryl-CoA. (S)-3-Hydroxy-3-methylglutaryl-CoA + CoA <=> Acetyl-CoA + H2O + Acetoacetyl-CoA (R01978, EC 2.3.3.10). Catalysed by hydroxymethylglutaryl-CoA synthase: FOXG_05976.
Step 3: (S)-3-Hydroxy-3-methylglutaryl-CoA => (R)-Mevalonate. (R)-Mevalonate + CoA + 2 NADP+ <=> (S)-3-Hydroxy-3-methylglutaryl-CoA + 2 NADPH + 2 H+ (R02082, EC 1.1.1.34). Catalysed by hydroxymethylglutaryl-CoA reductase (NADPH): FOXG_05833.
Step 4: (R)-Mevalonate => (R)-5-Phosphomevalonate. ATP + (R)-Mevalonate <=> ADP + (R)-5-Phosphomevalonate (R02245, EC 2.7.1.36). Catalysed by mevalonate kinase: FOXG_07592.
Step 5: (R)-5-Phosphomevalonate => (R)-5-Diphosphomevalonate. ATP + (R)-5-Phosphomevalonate <=> ADP + (R)-5-Diphosphomevalonate (R03245, EC 2.7.4.2). Catalysed by phosphomevalonate kinase: FOXG_08320.
Step 6: (R)-5-Diphosphomevalonate => Isopentenyl diphosphate. ATP + (R)-5-Diphosphomevalonate <=> ADP + Orthophosphate + Isopentenyl diphosphate + CO2 (R01121, EC 4.1.1.33). Catalysed by diphosphomevalonate decarboxylase: FOXG_04972.
Step 7: Isopentenyl diphosphate <=> Dimethylallyl diphosphate (R01123, EC 5.3.3.2). Catalysed by isopentenyl-diphosphate Delta-isomerase: FOXG_08344.

C10-C20 isoprenoid biosynthesis, non-plant eukaryotes (module M00367, complete in this genome)
Step 1: Dimethylallyl diphosphate + Isopentenyl diphosphate => Geranyl diphosphate. Dimethylallyl diphosphate + Isopentenyl diphosphate <=> Diphosphate + Geranyl diphosphate (R01658, EC 2.5.1.1). Catalysed by farnesyl diphosphate synthase: FOXG_02039; geranylgeranyl diphosphate synthase, type III: FOXG_05311.
Step 2: Geranyl diphosphate + Isopentenyl diphosphate => trans,trans-Farnesyl diphosphate. Geranyl diphosphate + Isopentenyl diphosphate <=> Diphosphate + trans,trans-Farnesyl diphosphate (R02003, EC 2.5.1.10). Catalysed by farnesyl diphosphate synthase: FOXG_02039; geranylgeranyl diphosphate synthase, type III: FOXG_05311.
Step 3: trans,trans-Farnesyl diphosphate + Isopentenyl diphosphate => Geranylgeranyl diphosphate. trans,trans-Farnesyl diphosphate + Isopentenyl diphosphate <=> Diphosphate + Geranylgeranyl diphosphate (R02061, EC 2.5.1.29). Catalysed by geranylgeranyl diphosphate synthase, type III: FOXG_05311.

Further reactions
* trans-Anhydromevalonate 5-phosphate => Isopentenyl phosphate. trans-Anhydromevalonate 5-phosphate <=> Isopentenyl phosphate + CO2 (R12895, EC 4.1.1.126). Catalysed by flavin prenyltransferase: FOXG_02623, FOXG_04718, FOXG_21159, FOXG_21689, FOXG_21997.
* trans,trans-Farnesyl diphosphate => ditrans,polycis-Polyprenyl diphosphate. trans,trans-Farnesyl diphosphate + n Isopentenyl diphosphate <=> ditrans,polycis-Polyprenyl diphosphate + n Diphosphate (R05556, EC 2.5.1.87). Catalysed by ditrans,polycis-polyprenyl diphosphate synthase: FOXG_00770; dehydrodolichyl diphosphate syntase complex subunit NUS1: FOXG_00131.
* trans,trans-Farnesyl diphosphate => all-trans-Hexaprenyl diphosphate. trans,trans-Farnesyl diphosphate + 3 Isopentenyl diphosphate <=> all-trans-Hexaprenyl diphosphate + 3 Diphosphate (R09245, EC 2.5.1.83). Catalysed by hexaprenyl diphosphate synthase: FOXG_12870.
* trans,trans-Farnesyl diphosphate => S-Farnesyl protein. trans,trans-Farnesyl diphosphate + Protein-cysteine <=> S-Farnesyl protein + Diphosphate (R09844, EC 2.5.1.58). Catalysed by protein farnesyltransferase subunit beta: FOXG_03028; protein farnesyltransferase/geranylgeranyltransferase type-1 subunit alpha: FOXG_07593.
* S-Farnesyl protein => Protein C-terminal S-farnesyl-L-cysteine. S-Farnesyl protein + H2O <=> Protein C-terminal S-farnesyl-L-cysteine + Peptide (R09845, EC 3.4.24.84). Catalysed by STE24 endopeptidase: FOXG_07606; intramembrane prenyl-peptidase: FOXG_10504.
* Protein C-terminal S-farnesyl-L-cysteine => Protein C-terminal S-farnesyl-L-cysteine methyl ester. S-Adenosyl-L-methionine + Protein C-terminal S-farnesyl-L-cysteine <=> S-Adenosyl-L-homocysteine + Protein C-terminal S-farnesyl-L-cysteine methyl ester (R04496, EC 2.1.1.100). Catalysed by protein-S-isoprenylcysteine O-methyltransferase: FOXG_02251.
* Farnesylcysteine => 2-trans,6-trans-Farnesal. Farnesylcysteine + Oxygen + H2O <=> 2-trans,6-trans-Farnesal + L-Cysteine + Hydrogen peroxide (R09562, EC 1.8.3.5, 1.8.3.6). Catalysed by prenylcysteine oxidase / farnesylcysteine lyase: FOXG_07758.
* Geranylgeranyl diphosphate => all-trans-Hexaprenyl diphosphate. Geranylgeranyl diphosphate + 2 Isopentenyl diphosphate <=> all-trans-Hexaprenyl diphosphate + 2 Diphosphate (R09246, EC 2.5.1.82). Catalysed by hexaprenyl diphosphate synthase: FOXG_12870.

Modules complete in this genome
* C10-C20 isoprenoid biosynthesis, non-plant eukaryotes (M00367)
* C5 isoprenoid biosynthesis, mevalonate pathway (M00095)
